Transferases: transferring alkyl or aryl groups, other than methyl groups (EC 2.5) in the metabolic network maranas_iMA945 of Salmonella typhimurium (strain LT2 / SGSC1412 / ATCC 700720)

- Hydroxymethylbilane synthase (HMBS): 4 porphobilinogen + H2O => hydroxymethylbilane + 4 NH4(+) [cytoplasm]. Genes: hemC. EC 2.5.1.61
- 3-phosphoshikimate 1-carboxyvinyltransferase (PSCVT): 3-phosphoshikimate + phosphoenolpyruvate <=> 5-O-(1-carboxyvinyl)-3-phosphoshikimate + phosphate [cytoplasm]. Genes: aroA. EC 2.5.1.19
- Dihydropteroate synthase (DHPS2): 4-aminobenzoate + (7,8-dihydropterin-6-yl)methyl diphosphate => diphosphate + 7,8-dihydropteroate [cytoplasm]. Genes: folP. EC 2.5.1.15
- Thiamine-phosphate diphosphorylase (TMPPP): 4-amino-2-methyl-5-(diphosphooxymethyl)pyrimidine + H(+) + 4-methyl-5-(2-phosphooxyethyl)-thiazole => diphosphate + thiamine phosphate [cytoplasm]. Genes: thiE. EC 2.5.1.3
- Spermidine synthase (SPMS): S-adenosyl 3-(methylsulfanyl)propylamine + putrescine => S-methyl-5'-thioadenosine + spermidine + H(+) [cytoplasm]. Genes: speE. EC 2.5.1.16
- Hydroxybenzoate octaprenyltransferase (HBZOPT): octaprenyl diphosphate + 4-hydroxybenzoate => diphosphate + 3-Octaprenyl-4-hydroxybenzoate + 3 H(+) [cytoplasm]. Genes: ubiA. EC 2.5.1.39
- Quinolinate synthase (QULNS): Iminoaspartate + dihydroxyacetone phosphate => quinolinate + phosphate + 2 H2O [cytoplasm]. Genes: ada. EC 2.5.1.72
- Heme O synthase (HEMEOS): farnesyl diphosphate + heme b + H2O => diphosphate + Fe(II)-heme o + H(+) [cytoplasm]. Genes: cyoE. EC 2.5.1.-
- Cob(I)alamin adenosyltransferase (CBLAT): adenosylcob(III)alamin + triphosphate <=> Cbl + ATP [cytoplasm]. Genes: btuR. EC 2.5.1.17
- UDP-N-acetylglucosamine 1-carboxyvinyltransferase (UAGCVT): UDP-N-acetyl-alpha-D-glucosamine + phosphoenolpyruvate => UDP-N-acetyl-3-O-(1-carboxyvinyl)-alpha-D-glucosamine + phosphate [cytoplasm]. Genes: murA. EC 2.5.1.7
- 3-deoxy -D-manno-octulosonic -acid 8-phosphate synthase (KDOPS): aldehydo-D-ribose 5-phosphate + phosphoenolpyruvate + H2O => 3-deoxy-alpha-D-manno-2-octulosonate-8-phosphate + phosphate [cytoplasm]. Genes: kdsA. EC 2.5.1.55
- Octaprenyl pyrophosphate synthase (OCTDPS): farnesyl diphosphate + 5 isopentenyl diphosphate => 5 diphosphate + octaprenyl diphosphate [cytoplasm]. Genes: ispB. EC 2.5.1.90
- Cobinamide adenyltransferase (CBIAT): adenosylcob(III)inamide + triphosphate <=> ATP + Cobinamide [cytoplasm]. Genes: btuR. EC 2.5.1.17
- Riboflavin synthase (RBFSa): 2-hydroxy-3-oxobutyl phosphate + 5-amino-6-(D-ribitylamino)uracil => 6,7-dimethyl-8-(1-D-ribityl)lumazine + 3 H(+) + phosphate + 2 H2O [cytoplasm]. Genes: ribE. EC 2.5.1.9
- Geranyltranstransferase (GRTT): (2E)-geranyl diphosphate + 3 H(+) + isopentenyl diphosphate => diphosphate + farnesyl diphosphate [cytoplasm]. Genes: ispA. EC 2.5.1.10, 2.5.1.1, 2.5.1.29
- Riboflavin synthase (RBFSb): 2 6,7-dimethyl-8-(1-D-ribityl)lumazine + H(+) => 5-amino-6-(D-ribitylamino)uracil + riboflavin [cytoplasm]. Genes: ribH. EC 2.5.1.9
- Undecaprenyl diphosphate synthase (UDCPDPS): farnesyl diphosphate + 8 isopentenyl diphosphate => 8 diphosphate + undecaprenyl diphosphate [cytoplasm]. Genes: upp. EC 2.5.1.31
- 1,4-dihydroxy-2-naphthoate octaprenyltransferase (DHNAOT4): octaprenyl diphosphate + 1,4-dihydroxy-2-naphthoate => diphosphate + CO2 + 2 H(+) + 2-demethylmenaquinol-8 [cytoplasm]. Genes: menA. EC 2.5.1.74
- 3-deoxy-D-arabino-heptulosonate 7-phosphate synthetase (DDPA): D-erythrose 4-phosphate + phosphoenolpyruvate + H2O => 7-phospho-2-dehydro-3-deoxy-D-arabino-heptonate + phosphate [cytoplasm]. Genes: aroF or aroH or aroG. EC 2.5.1.54
- Dimethylallyltranstransferase (DMATT): dimethylallyl diphosphate + isopentenyl diphosphate => (2E)-geranyl diphosphate + diphosphate [cytoplasm]. Genes: ispA. EC 2.5.1.10, 2.5.1.1, 2.5.1.29
